Organism: Listeria monocytogenes 10403S
Source: 10403s_RastCyc 1.0.2.1
This pathway was predicted computationally in this organism.

Reaction steps:
1. L-phenylalanine + 2 NADPH + 2 oxygen + 2 H+ <=> (E)-phenylacetaldehyde oxime + 2 NADP+ + 3 H2O + CO2 (EC 1.14.13.124)
   no enzyme is linked to this step in the database
2. (E)-phenylacetaldehyde oxime => (Z)-phenylacetaldehyde oxime (spontaneous)
3. (Z)-phenylacetaldehyde oxime + 2 H2O <=> phenylacetaldehyde + ammonia + hydrogen peroxide
   no enzyme is linked to this step in the database
4. H+ + L-phenylalanine => 2-phenylethylamine + CO2 (EC 4.1.1.53)
   no enzyme is linked to this step in the database
5. 2-phenylethylamine + oxygen + H2O => H+ + phenylacetaldehyde + ammonia + hydrogen peroxide (EC 1.4.3.21)
   no enzyme is linked to this step in the database
6. L-phenylalanine + oxygen + H2O => phenylacetaldehyde + ammonia + hydrogen peroxide + CO2 (EC 4.1.1.109)
   no enzyme is linked to this step in the database
   follows step 1
7. 2-phenylethanol + NADP+ <=> phenylacetaldehyde + NADPH + H+ (EC 1.1.1)
   enzyme: phenylacetaldehyde reductase, encoded by LMRG_00930; evidence: computational, PMID 15189570
   follows step 3, 5
8. 2-phenylethanol + NAD+ => H+ + phenylacetaldehyde + NADH (EC 1.1.1.1)
   enzyme: FIG033980: Alcohol dehydrogenase (EC 1.1.1.1), encoded by LMRG_00461, LMRG_00617
   follows step 3, 6, 5

Genes (3): LMRG_00930, LMRG_00461, LMRG_00617

Pathway name: phenylethanol biosynthesis

Identifier: PWY-5751
Synonyms: phenyacetaldehyde biosynthesis; phenylacetaldehyde and phenylethanol biosynthesis
Pathway class: Phenylpropanoid Derivatives Biosynthesis; Aromatic Compounds Biosynthesis
Linked pathways: L-phenylalanine -> phenylalanine biosynthesis I
Evidence: computational
